Organism: Homo sapiens

Components:
CAVIN3 (Caveolae-associated protein 3, UniProt Q969G5)
TMEM147 (BOS complex subunit TMEM147, UniProt Q9BVK8)

hu.MAP: huMAP3_04671.1
Evidence: machine learning method evidence used in automatic assertion (ECO:0008004)

Complex: Predicted complex CAVIN3-TMEM147
Complex Portal accession: CPX-21197